# Biosynthesis of various siderophores - Streptomyces ficellus
KEGG pathway sfic00975
Organism: Streptomyces ficellus (Prokaryotes > Bacteria > Actinomycetota > Streptomyces)
The steps and any description are KEGG's general ones. This genome's genes are matched to them by orthology.
Class: Metabolism > Biosynthesis of other secondary metabolites

## Deferoxamine biosynthesis, lysine => deferoxamine E/B (module M01053, complete in this genome)
(1) L-Lysine => Cadaverine. L-Lysine <=> Cadaverine + CO2 (R00462, EC 4.1.1.18). Catalysed by lysine decarboxylase: EIZ62_21545.
(2) Cadaverine => N-Hydroxycadaverine. Cadaverine + FADH2 + Oxygen <=> N-Hydroxycadaverine + FAD + H2O (R13598, EC 1.14.13.-). Catalysed by putrescine/cadaverine/1,3-diaminopropane N-hydroxylase: EIZ62_06225, EIZ62_21540, EIZ62_25125.
(3) N-Hydroxycadaverine => N1-Hydroxy-N1-succinylcadaverine. N-Hydroxycadaverine + Succinyl-CoA <=> N1-Hydroxy-N1-succinylcadaverine + CoA (R13599, EC 2.3.1.-). Catalysed by hydroxycadaverine acyltransferase: EIZ62_21535.
(4) N1-Hydroxy-N1-succinylcadaverine => Desferrioxamine G1. 3 N1-Hydroxy-N1-succinylcadaverine + ATP <=> Desferrioxamine G1 + Diphosphate + AMP + H2O (R13601, EC 6.3.2.-). Catalysed by desferrioxamine E synthetase: EIZ62_21530.
(5) Desferrioxamine G1 => Desferrioxamine E. Desferrioxamine G1 + ATP <=> Desferrioxamine E + Diphosphate + AMP (R13602, EC 2.3.1.-). Catalysed by desferrioxamine E synthetase: EIZ62_21530.
(6) From the product of step 2: N-Hydroxycadaverine => N-Hydroxy-N-acetylcadaverine. N-Hydroxycadaverine + Acetyl-CoA <=> N-Hydroxy-N-acetylcadaverine + CoA (R13600). Catalysed by hydroxycadaverine acyltransferase: EIZ62_21535.
(7) N-Hydroxy-N-acetylcadaverine + N1-Hydroxy-N1-succinylcadaverine => Deferoxamine. Reaction R13603. No gene is listed for this step.

## Further reactions
* O-Phospho-L-serine => N-[(2S)-2-Amino-2-carboxyethyl]-L-glutamate. O-Phospho-L-serine + L-Glutamate <=> N-[(2S)-2-Amino-2-carboxyethyl]-L-glutamate + Orthophosphate (R11705, EC 2.5.1.140). Catalysed by N-(2-amino-2-carboxyethyl)-L-glutamate synthase: sbnA (EIZ62_03780), sbnA (EIZ62_19205).
* Links L-Aspartate 4-semialdehyde and L-2,4-Diaminobutanoate. L-Glutamate + L-Aspartate 4-semialdehyde <=> 2-Oxoglutarate + L-2,4-Diaminobutanoate (R06977, EC 2.6.1.76). Catalysed by diaminobutyrate-2-oxoglutarate transaminase: EIZ62_07550, ectB (EIZ62_25780).
* Links L-2,4-Diaminobutanoate and 1,3-Diaminopropane. L-2,4-Diaminobutanoate <=> 1,3-Diaminopropane + CO2 (R07650, EC 4.1.1.86). Catalysed by L-2,4-diaminobutyrate decarboxylase: EIZ62_06210, EIZ62_25120.

## Modules complete in this genome
* Deferoxamine biosynthesis, lysine => deferoxamine E/B (M01053)
